Organism: Nannizzia gypsea CBS 118893. Proteins placed by automatic annotation (unreviewed entries).

Sub-pathway: D-glyceraldehyde 3-phosphate and glycerone phosphate from D-glucose
Step 1 of 4: hexokinase (EC 2.7.1.1). Genes: MGYG_02000 (E4UP47)
  a D-hexose + ATP = a D-hexose 6-phosphate + ADP + H(+) [RHEA:22740]
  D-fructose + ATP = D-fructose 6-phosphate + ADP + H(+) [RHEA:16125]
Step 2 of 4: glucose-6-phosphate isomerase (EC 5.3.1.9). Genes: pgi (MGYG_08087, E4V504)
  alpha-D-glucose 6-phosphate = beta-D-fructose 6-phosphate [RHEA:11816]
Step 3 of 4: 6-phosphofructokinase (EC 2.7.1.11). Genes: MGYG_08471 (E4V5T3)
  beta-D-fructose 6-phosphate + ATP = beta-D-fructose 1,6-bisphosphate + ADP + H(+) [RHEA:16109]
Step 4 of 4: fructose-bisphosphate aldolase (EC 4.1.2.13). Genes: MGYG_02603 (E4UNI2), MGYG_02656 (E4UNP1)
  beta-D-fructose 1,6-bisphosphate = D-glyceraldehyde 3-phosphate + dihydroxyacetone phosphate [RHEA:14729]

Sub-pathway: D-glyceraldehyde 3-phosphate from glycerone phosphate
Step 1 of 1: triose-phosphate isomerase (EC 5.3.1.1). Genes: MGYG_03040 (E4UQG4), MGYG_07683 (E4V3V3)
  D-glyceraldehyde 3-phosphate = dihydroxyacetone phosphate [RHEA:18585]

Sub-pathway: pyruvate from D-glyceraldehyde 3-phosphate
Step 1 of 5: glyceraldehyde-3-phosphate dehydrogenase (phosphorylating) (EC 1.2.1.12); glyceraldehyde-3-phosphate dehydrogenase (NAD(P)(+)) (phosphorylating) (EC 1.2.1.59). Genes: MGYG_04068 (E4UUU8)
  D-glyceraldehyde 3-phosphate + phosphate + NAD(+) = (2R)-3-phospho-glyceroyl phosphate + NADH + H(+) [RHEA:10300]
Step 3 of 5: phosphoglycerate mutase (2,3-diphosphoglycerate-dependent) (EC 5.4.2.11); phosphoglycerate mutase (2,3-diphosphoglycerate-independent) (EC 5.4.2.12). Genes: MGYG_00560 (E5R0G0)
  (2R)-2-phosphoglycerate = (2R)-3-phosphoglycerate [RHEA:15901]
Step 4 of 5: phosphopyruvate hydratase (EC 4.2.1.11). Genes: MGYG_04708 (E4UW97)
  (2R)-2-phosphoglycerate = phosphoenolpyruvate + H2O [RHEA:10164]
Step 5 of 5: pyruvate kinase (EC 2.7.1.40). Genes: MGYG_07465 (E4V383)
  pyruvate + ATP = phosphoenolpyruvate + ADP + H(+) [RHEA:18157]

Not placed at a step:
Other members. Genes: MGYG_02152 (E4UQ06), MGYG_05397 (E4UVS3), MGYG_08182 (E4V595), MGYG_08787 (E4V701), MGYG_01380 (E5R0K3)

Pathway: glycolysis (carbohydrate degradation) in Nannizzia gypsea CBS 118893.
